L-threonine biosynthesis in Jiangella ureilytica

Class: Amino-acid biosynthesis. Proteins placed by automatic annotation (unreviewed entries).

Sub-pathway: L-threonine from L-aspartate
Step 1 of 5: aspartate kinase (EC 2.7.2.4). Genes: E1212_28070 (A0A4R4RAA8)
  L-aspartate + ATP = 4-phospho-L-aspartate + ADP [RHEA:23776]
Step 2 of 5: aspartate-semialdehyde dehydrogenase (EC 1.2.1.11). Genes: asd (E1212_28065, A0A4R4RB23)
  L-aspartate 4-semialdehyde + phosphate + NADP(+) = 4-phospho-L-aspartate + NADPH + H(+) [RHEA:24284]
Step 3 of 5: homoserine dehydrogenase (EC 1.1.1.3). Genes: E1212_14955 (A0A4R4RM38)
  L-homoserine + NAD(+) = L-aspartate 4-semialdehyde + NADH + H(+) [RHEA:15757]
  L-homoserine + NADP(+) = L-aspartate 4-semialdehyde + NADPH + H(+) [RHEA:15761]
Step 4 of 5: homoserine kinase (EC 2.7.1.39). Genes: thrB (E1212_14965, A0A4R4RM64)
  L-homoserine + ATP = O-phospho-L-homoserine + ADP + H(+) [RHEA:13985]
Step 5 of 5: threonine synthase (EC 4.2.3.1). Genes: E1212_14960 (A0A4V2XWT0)
  O-phospho-L-homoserine + H2O = L-threonine + phosphate [RHEA:10840]
